Multi-process regulation > RAM (Regulation of Ace2 and Morphogenesis) signalling
Chlamydomonas reinhardtii, MapMan bin assignment (PLAZA 5.0)

Identifier: 27.12
Parent bin: Multi-process regulation
Child terms with annotated genes: Multi-process regulation > RAM (Regulation of Ace2 and Morphogenesis) signalling > protein kinase component (NDR) (1); Multi-process regulation > RAM (Regulation of Ace2 and Morphogenesis) signalling > NDR-activator component (MOB1/2) (1); Multi-process regulation > RAM (Regulation of Ace2 and Morphogenesis) signalling > protein kinase component (SIK1) (1); Multi-process regulation > RAM (Regulation of Ace2 and Morphogenesis) signalling > scaffold component (MO25) (1); Multi-process regulation > RAM (Regulation of Ace2 and Morphogenesis) signalling > scaffold component (FRY) (1)

Multi-process regulation > RAM (Regulation of Ace2 and Morphogenesis) signalling > protein kinase component (NDR) (1):
- CHLRE_01g029850v5 (uncharacterized protein)

Multi-process regulation > RAM (Regulation of Ace2 and Morphogenesis) signalling > NDR-activator component (MOB1/2) (1):
- CHLRE_02g107850v5 (uncharacterized protein)

Multi-process regulation > RAM (Regulation of Ace2 and Morphogenesis) signalling > protein kinase component (SIK1) (1):
- CHLRE_07g317300v5 (uncharacterized protein)

Multi-process regulation > RAM (Regulation of Ace2 and Morphogenesis) signalling > scaffold component (MO25) (1):
CHLRE_17g709950v5

Multi-process regulation > RAM (Regulation of Ace2 and Morphogenesis) signalling > scaffold component (FRY) (1):
- CHLRE_17g703750v5 (uncharacterized protein)
